Organism: Gemmatirosa kalamazoonensis KBS708, genome GCF_000522985.1 (Other_Bacteria); 10 of 18 orthologous groups of one pathway present.

- Pgi, Glucose-6-phosphate isomerase (COG0166; EC 5.3.1.9): J421_RS14385 (WP_025411879.1, 458 aa)
- PfkA, 6-phosphofructokinase, ATP- or PPi-dependent (COG0205; EC 2.7.1.11;EC 2.7.1.90): J421_RS22350 (WP_025413405.1, 359 aa)
- RbsK, 6-phosphofructokinase, ribokinase family (COG0524; EC 2.7.1.11): J421_RS01880 (WP_104022132.1, 346 aa), J421_RS15610 (WP_025412114.1, 308 aa), J421_RS18960 (WP_025412742.1, 327 aa), J421_RS23570 (WP_025413577.1, 345 aa), J421_RS25660 (WP_025413979.1, 326 aa)
- Fba, Fructose bisphosphate aldolase, class II (COG0191; EC 4.1.2.13): J421_RS14390 (WP_025411880.1, 473 aa)
- TpiA, Triosephosphate isomerase (COG0149; EC 5.3.1.1): J421_RS16640 (WP_025412311.1, 249 aa)
- GapA, Glyceraldehyde-3-phosphate dehydrogenase (COG0057; EC 1.2.1.12): J421_RS16650 (WP_025412313.1, 338 aa)
- Pgk, 3-phosphoglycerate kinase (COG0126; EC 2.7.2.3): J421_RS16645 (WP_025412312.1, 400 aa)
- GpmI, Phosphoglycerate mutase, BPG-independent (COG0696; EC 5.4.2.12): J421_RS19790 (WP_025412907.1, 528 aa)
- Eno, Enolase (COG0148; EC 4.2.1.11): J421_RS15100 (WP_025412018.1, 426 aa)
- PykF, Pyruvate kinase (COG0469; EC 2.7.1.40): J421_RS14375 (WP_025411877.1, 480 aa)
Not found in this genome: Glk (COG0837), Hxk (COG5026), OxdD (COG2140), Pfk2 (COG4809), Fba1 (COG3588), FbaB (COG1830), GpmA (COG0588), ApgM (COG3635)

Pathway or system: Glycolysis.
